# Cell cycle organisation > DNA replication > elongation > DNA polymerase alpha complex > primase component POLA3

Organism: Sequoiadendron giganteum
Source: MapMan bin assignment (PLAZA 5.0)

Genes assigned to this bin (1):
- SEGI_29210

Identifier: 13.2.3.1.3
Parent bin: Cell cycle organisation > DNA replication > elongation > DNA polymerase alpha complex
